# Cell cycle organisation > mitosis and meiosis > metaphase to anaphase transition > Anaphase-Promoting Complex/Cyclosome (APC/C)-dependent ubiquitination > APC/C E3 ubiquitin protein ligase complex > arc lamp subcomplex

Organism: Oryza brachyantha
Source: MapMan bin assignment (PLAZA 5.0)

Cell cycle organisation > mitosis and meiosis > metaphase to anaphase transition > Anaphase-Promoting Complex/Cyclosome (APC/C)-dependent ubiquitination > APC/C E3 ubiquitin protein ligase complex > arc lamp subcomplex > component APC3 (1):
- LOC102700070 (cell division cycle protein 27 homolog B)

Cell cycle organisation > mitosis and meiosis > metaphase to anaphase transition > Anaphase-Promoting Complex/Cyclosome (APC/C)-dependent ubiquitination > APC/C E3 ubiquitin protein ligase complex > arc lamp subcomplex > component APC6 (1):
LOC102719087

Cell cycle organisation > mitosis and meiosis > metaphase to anaphase transition > Anaphase-Promoting Complex/Cyclosome (APC/C)-dependent ubiquitination > APC/C E3 ubiquitin protein ligase complex > arc lamp subcomplex > component APC7 (1):
LOC102718548

Cell cycle organisation > mitosis and meiosis > metaphase to anaphase transition > Anaphase-Promoting Complex/Cyclosome (APC/C)-dependent ubiquitination > APC/C E3 ubiquitin protein ligase complex > arc lamp subcomplex > component APC8 (2):
- LOC102707287 (anaphase-promoting complex subunit 8-like)
- OB05G12710

Identifier: 13.3.3.1.1.2
Parent bin: Cell cycle organisation > mitosis and meiosis > metaphase to anaphase transition > Anaphase-Promoting Complex/Cyclosome (APC/C)-dependent ubiquitination > APC/C E3 ubiquitin protein ligase complex
Child terms with annotated genes: Cell cycle organisation > mitosis and meiosis > metaphase to anaphase transition > Anaphase-Promoting Complex/Cyclosome (APC/C)-dependent ubiquitination > APC/C E3 ubiquitin protein ligase complex > arc lamp subcomplex > component APC3 (1); Cell cycle organisation > mitosis and meiosis > metaphase to anaphase transition > Anaphase-Promoting Complex/Cyclosome (APC/C)-dependent ubiquitination > APC/C E3 ubiquitin protein ligase complex > arc lamp subcomplex > component APC6 (1); Cell cycle organisation > mitosis and meiosis > metaphase to anaphase transition > Anaphase-Promoting Complex/Cyclosome (APC/C)-dependent ubiquitination > APC/C E3 ubiquitin protein ligase complex > arc lamp subcomplex > component APC7 (1); Cell cycle organisation > mitosis and meiosis > metaphase to anaphase transition > Anaphase-Promoting Complex/Cyclosome (APC/C)-dependent ubiquitination > APC/C E3 ubiquitin protein ligase complex > arc lamp subcomplex > component APC8 (2)
